A KEGG organism pathway
Organism: Telmatocola sphagniphila (Prokaryotes > Bacteria > Planctomycetota > Telmatocola)
Genes are placed on KEGG's reference pathway by orthology. The organism may not use every step.

[Reaction sequence 1 (genes listed for only part of it)]
1. 5-Phospho-alpha-D-ribose 1-diphosphate <=> 1-(5-Phospho-D-ribosyl)-ATP. 1-(5-Phospho-D-ribosyl)-ATP + Diphosphate <=> ATP + 5-Phospho-alpha-D-ribose 1-diphosphate (R01071, EC 2.4.2.17). Catalysed by ATP phosphoribosyltransferase: KIH39_26005.
2. 1-(5-Phospho-D-ribosyl)-ATP => Phosphoribosyl-AMP. Reaction R04035. No gene is listed for this step.
3. Phosphoribosyl-AMP => 5-(5-Phospho-D-ribosylaminoformimino)-1-(5-phosphoribosyl)-imidazole-4-carboxamide. Phosphoribosyl-AMP + H2O <=> 5-(5-Phospho-D-ribosylaminoformimino)-1-(5-phosphoribosyl)-imidazole-4-carboxamide (R04037, EC 3.5.4.19). Catalysed by phosphoribosyl-AMP cyclohydrolase: hisI (KIH39_16985).
4. 5-(5-Phospho-D-ribosylaminoformimino)-1-(5-phosphoribosyl)-imidazole-4-carboxamide <=> N-(5'-Phospho-D-1'-ribulosylformimino)-5-amino-1-(5''-phospho-D-ribosyl)-4-imidazolecarboxamide (R04640, EC 5.3.1.16). Catalysed by phosphoribosylformimino-5-aminoimidazole carboxamide ribotide isomerase: KIH39_13105, hisA (KIH39_02750).
5. N-(5'-Phospho-D-1'-ribulosylformimino)-5-amino-1-(5''-phospho-D-ribosyl)-4-imidazolecarboxamide => D-erythro-1-(Imidazol-4-yl)glycerol 3-phosphate. N-(5'-Phospho-D-1'-ribulosylformimino)-5-amino-1-(5''-phospho-D-ribosyl)-4-imidazolecarboxamide + L-Glutamine <=> D-erythro-1-(Imidazol-4-yl)glycerol 3-phosphate + 1-(5'-Phosphoribosyl)-5-amino-4-imidazolecarboxamide + L-Glutamate (R04558, EC 4.3.2.10). Catalysed by imidazole glycerol-phosphate synthase subunit HisF: hisF (KIH39_05405); imidazole glycerol-phosphate synthase subunit HisH: hisH (KIH39_17695).
6. D-erythro-1-(Imidazol-4-yl)glycerol 3-phosphate => 3-(Imidazol-4-yl)-2-oxopropyl phosphate. D-erythro-1-(Imidazol-4-yl)glycerol 3-phosphate <=> 3-(Imidazol-4-yl)-2-oxopropyl phosphate + H2O (R03457, EC 4.2.1.19). Catalysed by imidazoleglycerol-phosphate dehydratase: hisB (KIH39_12045).
7. 3-(Imidazol-4-yl)-2-oxopropyl phosphate <=> L-Histidinol phosphate. L-Histidinol phosphate + 2-Oxoglutarate <=> 3-(Imidazol-4-yl)-2-oxopropyl phosphate + L-Glutamate (R03243, EC 2.6.1.9). Catalysed by histidinol-phosphate aminotransferase: hisC (KIH39_12050).
8. L-Histidinol phosphate => L-Histidinol. L-Histidinol phosphate + H2O <=> L-Histidinol + Orthophosphate (R03013, EC 3.1.3.15). Catalysed by histidinol-phosphatase: hisN (KIH39_03785).
9. L-Histidinol => L-Histidinal. L-Histidinol + NAD+ <=> L-Histidinal + NADH + H+ (R03012, EC 1.1.1.23). Catalysed by histidinol dehydrogenase: hisD (KIH39_12055).
10. L-Histidinal => L-Histidine. L-Histidinal + H2O + NAD+ <=> L-Histidine + NADH + H+ (R01163, EC 1.1.1.23). Catalysed by histidinol dehydrogenase: hisD.

[Further reactions]
  Imidazole-4-acetaldehyde => Imidazole-4-acetate. Imidazole-4-acetaldehyde + NAD+ + H2O <=> Imidazole-4-acetate + NADH + H+ (R04065, EC 1.2.1.3). Catalysed by aldehyde dehydrogenase (NAD+): KIH39_13395, KIH39_03590.
  N-Methylhistamine => Methylimidazole acetaldehyde. N-Methylhistamine + H2O + Oxygen <=> Methylimidazole acetaldehyde + Ammonia + Hydrogen peroxide (R04674, EC 1.4.3.4). Catalysed by monoamine oxidase: KIH39_12150, KIH39_08590.

This pathway is Histidine metabolism - Telmatocola sphagniphila.
KEGG pathway tsph00340
Class: Metabolism > Amino acid metabolism
